Pyruvate oxidation in Lancefieldella parvula DSM 20469

Genome GCF_000024225.1 (Actinomycetota); 4 of 10 orthologous groups present.

- PorA, Pyruvate:ferredoxin oxidoreductase or related 2-oxoacid:ferredoxin oxidoreductase, alpha subunit (COG0674; EC 1.2.7.1): APAR_RS06805 (WP_012809408.1, 1184 aa)
- PorB, Pyruvate:ferredoxin oxidoreductase or related 2-oxoacid:ferredoxin oxidoreductase, beta subunit (COG1013; EC 1.2.7.1): APAR_RS06805 (WP_012809408.1, 1184 aa)
- PorG, Pyruvate:ferredoxin oxidoreductase or related 2-oxoacid:ferredoxin oxidoreductase, gamma subunit (COG1014; EC 1.2.7.1): APAR_RS06805 (WP_012809408.1, 1184 aa)
- PflD, Pyruvate-formate lyase (COG1882; EC 2.3.1.54): APAR_RS03370 (WP_012808741.1, 83 aa), APAR_RS03375 (WP_012808742.1, 718 aa)
Not found in this genome: AcoB (COG0022), AceF (COG0508), AcoA (COG1071), PorD (COG1144), AceE (COG2609), PDC1 (COG3961)
